UDP-alpha-D-glucuronate biosynthesis in Wigglesworthia glossinidia endosymbiont of Glossina brevipalpis

Class: Nucleotide-sugar biosynthesis. Proteins placed by automatic annotation (unreviewed entries).

Sub-pathway: UDP-alpha-D-glucuronate from UDP-alpha-D-glucose
Step 1 of 1: UDP-glucose 6-dehydrogenase (EC 1.1.1.22). Genes: ugd (Q8D2I6)
  UDP-alpha-D-glucose + 2 NAD(+) + H2O = UDP-alpha-D-glucuronate + 2 NADH + 3 H(+) [RHEA:23596]
